EMBL GEMs Paraliobacillus ryukyuensis Marseille P3391: Transport, Outer Membrane
Organism: Paraliobacillus ryukyuensis Marseille P3391
9 reactions and 2 genes.
The model file names no subsystems; reactions are grouped by the subsystem or pathway that their identifiers have in BiGG, VMH, KEGG or MetaCyc, so a group may be only a fragment of its pathway.

- 2-Oxobutanoate [extracellular space] ⇌ 2-Oxobutanoate [periplasm]. 2-oxobutanoate transport via diffusion (extracellular to periplasm), encoded by WP_079708236.1.
- 3-Methylbutanoic acid [extracellular space] ⇌ 3-Methylbutanoic acid [periplasm]. 3-methylbutanoic acid transport via diffusion (extracellular to periplasm), encoded by WP_079708236.1.
- Adenosine [extracellular space] ⇌ Adenosine [periplasm]. Adenosine transport via diffusion (extracellular to periplasm), no gene assigned.
- Guanine [extracellular space] ⇌ Guanine [periplasm]. Guanine transport via diffusion (extracellular to periplasm), encoded by WP_079708236.1.
- 4-Hydroxyphenylacetate [extracellular space] ⇌ 4-Hydroxyphenylacetate [periplasm]. 4-hydroxyphenylacetate transport via diffusion (extracellular to periplasm), encoded by WP_079710244.1.
- Oxalate [extracellular space] ⇌ Oxalate [periplasm]. Oxalate:Formate antiporter (extracellular to periplasm), encoded by WP_079708236.1.
- Protoheme [periplasm] → Protoheme [extracellular space]. Protoheme transport irreversible out via diffusion (periplasm to extracellular), no gene assigned.
- Toluene [extracellular space] ⇌ Toluene [periplasm]. Toluene  outer membrane porin transport, encoded by WP_079708236.1.
- Uridine [extracellular space] ⇌ Uridine [periplasm]. Uridine transport via diffusion (extracellular to periplasm), no gene assigned.

Genes: WP_079708236.1, WP_079710244.1